Organism: Chlamydomonas reinhardtii
Source: MapMan bin assignment (PLAZA 5.0)

Genes assigned to this bin (1):
- CHLRE_12g507450v5 (uncharacterized protein)

MapMan bin: Vesicle trafficking > post-Golgi trafficking > target membrane fusion > membrane fusion complexes > Qa-type SNARE components > SYP4-group component
Identifier: 22.3.5.1.1.4
Parent bin: Vesicle trafficking > post-Golgi trafficking > target membrane fusion > membrane fusion complexes > Qa-type SNARE components
